Ubiquinone biosynthesis in Kozakia baliensis

Class: Cofactor biosynthesis. Proteins placed by automatic annotation (unreviewed entries).

Member: 4-hydroxybenzoate polyprenyltransferase (EC 2.5.1.39). Genes: ubiA (A0U89_04340, A0A1D8US72)
  all-trans-octaprenyl diphosphate + 4-hydroxybenzoate = 4-hydroxy-3-(all-trans-octaprenyl)benzoate + diphosphate [RHEA:27782]
Member: 2-methoxy-6-polyprenyl-1,4-benzoquinol methylase (EC 2.1.1.201); demethylmenaquinone methyltransferase (EC 2.1.1.163). Genes: ubiE (A0U89_02220, A0A1D8UR70), ubiE (A0U89_07405, A0A1D8UU34)
  a 2-methoxy-6-(all-trans-polyprenyl)benzene-1,4-diol + S-adenosyl-L-methionine = a 5-methoxy-2-methyl-3-(all-trans-polyprenyl)benzene-1,4-diol + S-adenosyl-L-homocysteine + H(+) [RHEA:28286]
  a 2-demethylmenaquinol + S-adenosyl-L-methionine = a menaquinol + S-adenosyl-L-homocysteine + H(+) [RHEA:42640]
Member: 3-demethylubiquinol 3-O-methyltransferase (EC 2.1.1.64); 2-polyprenyl-6-hydroxyphenol methylase (EC 2.1.1.222). Genes: ubiG (A0U89_07640, A0A1D8UTS4)
  a 3-demethylubiquinol + S-adenosyl-L-methionine = a ubiquinol + S-adenosyl-L-homocysteine + H(+) [RHEA:44380]
  a 3-(all-trans-polyprenyl)benzene-1,2-diol + S-adenosyl-L-methionine = a 2-methoxy-6-(all-trans-polyprenyl)phenol + S-adenosyl-L-homocysteine + H(+) [RHEA:31411]
Other members. Genes: A0U89_13465 (A0A1D8UWD2), A0U89_05725 (A0A1D8UX52)
